16bestgem Fistulifera solaris: NADPH repair (eukaryotes)
Organism: Fistulifera solaris
4 reactions and 6 genes.

1. RXN-20456
   NADPH + H2O => (R)-NADPHX  (cytosol)

2. (6R)-6beta-hydroxy-1,4,5,6-tetrahydronicotinamide-adenine-dinucleotide-phosphate 6-epimerase
   (R)-NADPHX => (S)-NADPHX  (cytosol)
   Genes: (FisN_11Hu027 and FisN_11Hu025) or (FisN_23Lh172 and FisN_23Hh172)

3. (6S)-6beta-hydroxy-1,4,5,6-tetrahydronicotinamide-adenine-dinucleotide-phosphate hydro-lyase (ATP-hydrolysing; NADPH-forming)
   ATP + (S)-NADPHX => NADPH + ADP + phosphate + H+  (cytosol)
   Genes: FisN_8Hh136 and FisN_8Lh136

4. RXN-20457
   NADPH + H2O => (S)-NADPHX  (cytosol)

Genes: FisN_8Hh136, FisN_8Lh136, FisN_11Hu027, FisN_11Hu025, FisN_23Lh172, FisN_23Hh172